One carbon pool by folate - Anolis carolinensis (green anole)
KEGG pathway acs00670
Organism: Anolis carolinensis (green anole) (Eukaryotes > Animals > Reptiles > Squamata)
Genes are placed on KEGG's reference pathway by orthology. The organism may not use every step.
Class: Metabolism > Metabolism of cofactors and vitamins

C1-unit interconversion, eukaryotes (module M00141, complete in this genome):
1) Tetrahydrofolate <=> 5,10-Methylenetetrahydrofolate. 5,10-Methylenetetrahydrofolate + Glycine + H2O <=> Tetrahydrofolate + L-Serine (R00945, EC 2.1.2.1). Catalysed by glycine hydroxymethyltransferase: shmt1 (100551834), shmt2 (100552080).
2) 5,10-Methylenetetrahydrofolate <=> 5,10-Methenyltetrahydrofolate. 5,10-Methylenetetrahydrofolate + NADP+ <=> 5,10-Methenyltetrahydrofolate + NADPH (R01220, EC 1.5.1.5). Catalysed by methylenetetrahydrofolate dehydrogenase (NADP+) / methenyltetrahydrofolate cyclohydrolase / formyltetrahydrofolate synthetase: mthfd1 (100553949). Alternatively: 5,10-Methylenetetrahydrofolate + NAD+ <=> 5,10-Methenyltetrahydrofolate + NADH (R01218, EC 1.5.1.15). Catalysed by methylenetetrahydrofolate dehydrogenase(NAD+) / 5,10-methenyltetrahydrofolate cyclohydrolase: mthfd2l (100553649), mthfd2 (100566586).
3) 5,10-Methenyltetrahydrofolate <=> 10-Formyltetrahydrofolate. 5,10-Methenyltetrahydrofolate + H2O <=> 10-Formyltetrahydrofolate + H+ (R01655, EC 3.5.4.9). Catalysed by methylenetetrahydrofolate dehydrogenase (NADP+) / methenyltetrahydrofolate cyclohydrolase / formyltetrahydrofolate synthetase: mthfd1; methylenetetrahydrofolate dehydrogenase(NAD+) / 5,10-methenyltetrahydrofolate cyclohydrolase: mthfd2l, mthfd2.
4) 10-Formyltetrahydrofolate <=> Tetrahydrofolate. Tetrahydrofolate + Formate + ATP <=> ADP + Orthophosphate + 10-Formyltetrahydrofolate (R00943, EC 6.3.4.3). Catalysed by methylenetetrahydrofolate dehydrogenase (NADP+) / methenyltetrahydrofolate cyclohydrolase / formyltetrahydrofolate synthetase: mthfd1; monofunctional C1-tetrahydrofolate synthase, mitochondrial: mthfd1l (100551820).

Methionine degradation (module M00035, complete in this genome):
1) L-Methionine => S-Adenosyl-L-methionine. Orthophosphate + Diphosphate + S-Adenosyl-L-methionine <=> ATP + L-Methionine + H2O (R00177, EC 2.5.1.6). Catalysed by S-adenosylmethionine synthetase: mat2b (100555901), mat1a (100559997), mat2a (100567879).
2) S-Adenosyl-L-methionine => S-Adenosyl-L-homocysteine. S-Adenosyl-L-methionine + DNA cytosine <=> S-Adenosyl-L-homocysteine + 5-Methylcytosine in DNA (R04858, EC 2.1.1.37). Catalysed by DNA (cytosine-5)-methyltransferase 1: dnmt1 (100565926); DNA (cytosine-5)-methyltransferase 3: dnmt3a (100529107).
3) S-Adenosyl-L-homocysteine => L-Homocysteine. S-Adenosyl-L-homocysteine + H2O <=> Adenosine + L-Homocysteine (R00192, EC 3.13.2.1). Catalysed by adenosylhomocysteinase: ahcyl2 (100553805), ahcyl1 (100563533), 100563839, ahcy (100566806).
4) L-Serine + L-Homocysteine => L-Cystathionine. L-Serine + L-Homocysteine <=> L-Cystathionine + H2O (R01290, EC 4.2.1.22). Catalysed by cystathionine beta-synthase: cbs (100566358), 100566739.

Betaine biosynthesis, choline => betaine (module M00555, complete in this genome):
1) Choline => Betaine aldehyde. Choline + Acceptor <=> Betaine aldehyde + Reduced acceptor (R01025, EC 1.1.99.1). Catalysed by choline dehydrogenase: chdh (100563914).
2) Betaine aldehyde => Betaine. Betaine aldehyde + NAD+ + H2O <=> Betaine + NADH + 2 H+ (R02565, EC 1.2.1.8). Catalysed by aldehyde dehydrogenase family 7 member A1: aldh7a1 (100560663). Alternatively: Betaine aldehyde + NADP+ + H2O <=> Betaine + NADPH + 2 H+ (R02566, EC 1.2.1.8). Catalysed by aldehyde dehydrogenase family 7 member A1: aldh7a1.

Betaine metabolism, animals, betaine => glycine (module M00974, complete in this genome):
1) Betaine => N,N-Dimethylglycine. Betaine + L-Homocysteine <=> N,N-Dimethylglycine + L-Methionine (R02821, EC 2.1.1.5). Catalysed by betaine-homocysteine S-methyltransferase: 100558455.
2) N,N-Dimethylglycine => Sarcosine. N,N-Dimethylglycine + Tetrahydrofolate + Electron-transferring flavoprotein <=> Sarcosine + 5,10-Methylenetetrahydrofolate + Reduced electron-transferring flavoprotein (R01565, EC 1.5.8.4). Catalysed by dimethylglycine dehydrogenase: dmgdh (100564503).
3) Sarcosine => Glycine. Sarcosine + Tetrahydrofolate + Electron-transferring flavoprotein <=> Glycine + 5,10-Methylenetetrahydrofolate + Reduced electron-transferring flavoprotein (R00611, EC 1.5.8.3). Catalysed by sarcosine dehydrogenase: sardh (100567227), sardh (103281982).

Further reactions:
- L-Cystathionine => L-Cysteine. L-Cystathionine + H2O <=> L-Cysteine + Ammonia + 2-Oxobutanoate (R01001, EC 4.4.1.1). Catalysed by cystathionine gamma-lyase: cth (100555553).
- 5-Methyltetrahydrofolate <=> Tetrahydrofolate. 5-Methyltetrahydrofolate + L-Homocysteine <=> Tetrahydrofolate + L-Methionine (R00946, EC 2.1.1.13). Catalysed by 5-methyltetrahydrofolate--homocysteine methyltransferase: mtr (100555904).
- Tetrahydrofolate <=> 5,10-Methylenetetrahydrofolate. [Protein]-S8-aminomethyldihydrolipoyllysine + Tetrahydrofolate <=> Dihydrolipoylprotein + 5,10-Methylenetetrahydrofolate + Ammonia (R04125, EC 2.1.2.10). Catalysed by glycine cleavage system T protein (aminomethyltransferase): amt (100559645).
- 5,10-Methylenetetrahydrofolate => 5-Methyltetrahydrofolate. 5-Methyltetrahydrofolate + NADP+ <=> 5,10-Methylenetetrahydrofolate + NADPH + H+ (R01224, EC 1.5.1.53). Catalysed by methylenetetrahydrofolate reductase (NADPH): mthfr (100554267).
- 5,10-Methylenetetrahydrofolate <=> Dihydrofolate. dUMP + 5,10-Methylenetetrahydrofolate <=> Dihydrofolate + dTMP (R02101, EC 2.1.1.45). Catalysed by thymidylate synthase: tyms (100559060).
- Dihydrofolate <=> Tetrahydrofolate. Tetrahydrofolate + NAD+ <=> Dihydrofolate + NADH + H+ (R00936, EC 1.5.1.3). Catalysed by dihydrofolate reductase: dhfr (100559043).
- Dihydrofolate <=> Tetrahydrofolate. Tetrahydrofolate + NADP+ <=> Dihydrofolate + NADPH + H+ (R00939, EC 1.5.1.3). Catalysed by dihydrofolate reductase: dhfr.
- 5,10-Methenyltetrahydrofolate => Folinic acid. Folinic acid <=> 5,10-Methenyltetrahydrofolate + H2O (R02300, EC 2.1.2.10). Catalysed by glycine cleavage system T protein (aminomethyltransferase): amt.
- Folinic acid => 5,10-Methenyltetrahydrofolate. ATP + Folinic acid + H+ <=> ADP + Orthophosphate + 5,10-Methenyltetrahydrofolate (R02301, EC 6.3.3.2). Catalysed by 5-formyltetrahydrofolate cyclo-ligase: mthfs (100554444).
- 5,10-Methenyltetrahydrofolate <=> 5-Formiminotetrahydrofolate. 5-Formiminotetrahydrofolate + H+ <=> 5,10-Methenyltetrahydrofolate + Ammonia (R02302, EC 4.3.1.4). Catalysed by glutamate formiminotransferase / formiminotetrahydrofolate cyclodeaminase: ftcd (100558718).
- 5-Formiminotetrahydrofolate <=> Tetrahydrofolate. 5-Formiminotetrahydrofolate + L-Glutamate <=> Tetrahydrofolate + N-Formimino-L-glutamate (R02287, EC 2.1.2.5). Catalysed by glutamate formiminotransferase / formiminotetrahydrofolate cyclodeaminase: ftcd.
- 5,10-Methenyltetrahydrofolate => Tetrahydrofolate. 5'-Phosphoribosylglycinamide + 5,10-Methenyltetrahydrofolate + H2O <=> 5'-Phosphoribosyl-N-formylglycinamide + Tetrahydrofolate (R04326, EC 2.1.2.2). Catalysed by phosphoribosylamine--glycine ligase / phosphoribosylglycinamide formyltransferase / phosphoribosylformylglycinamidine cyclo-ligase: gart (100561300), 100565628.
- Folinic acid => Tetrahydrofolate. Folinic acid + L-Glutamate <=> Tetrahydrofolate + N-Formyl-L-glutamate (R03189, EC 2.1.2.5). Catalysed by glutamate formiminotransferase / formiminotetrahydrofolate cyclodeaminase: ftcd.
- 10-Formyltetrahydrofolate => Tetrahydrofolate. 10-Formyltetrahydrofolate + NADP+ + H2O <=> Tetrahydrofolate + CO2 + NADPH + H+ (R00941, EC 1.5.1.6). Catalysed by formyltetrahydrofolate dehydrogenase: aldh1l2 (100552265).
- 10-Formyltetrahydrofolate <=> Tetrahydrofolate. 10-Formyltetrahydrofolate + 5'-Phosphoribosylglycinamide <=> Tetrahydrofolate + 5'-Phosphoribosyl-N-formylglycinamide (R04325, EC 2.1.2.2). Catalysed by phosphoribosylamine--glycine ligase / phosphoribosylglycinamide formyltransferase / phosphoribosylformylglycinamidine cyclo-ligase: gart, 100565628.
- 10-Formyltetrahydrofolate <=> Tetrahydrofolate. 10-Formyltetrahydrofolate + 1-(5'-Phosphoribosyl)-5-amino-4-imidazolecarboxamide <=> Tetrahydrofolate + 1-(5'-Phosphoribosyl)-5-formamido-4-imidazolecarboxamide (R04560, EC 2.1.2.3). Catalysed by phosphoribosylaminoimidazolecarboxamide formyltransferase / IMP cyclohydrolase: atic (100559178).
- Glycine + S-Adenosyl-L-methionine => Sarcosine + S-Adenosyl-L-homocysteine. S-Adenosyl-L-methionine + Glycine <=> S-Adenosyl-L-homocysteine + Sarcosine (R00367, EC 2.1.1.20). Catalysed by glycine N-methyltransferase: gnmt (100552842).
- Folate => Tetrahydrofolate. Tetrahydrofolate + 2 NAD+ <=> Folate + 2 NADH + 2 H+ (R00937, EC 1.5.1.3). Catalysed by dihydrofolate reductase: dhfr.
- Folate => Tetrahydrofolate. Tetrahydrofolate + 2 NADP+ <=> Folate + 2 NADPH + 2 H+ (R00940, EC 1.5.1.3). Catalysed by dihydrofolate reductase: dhfr.
- Folate <=> Dihydrofolate. Dihydrofolate + NAD+ <=> Folate + NADH + H+ (R02235, EC 1.5.1.3). Catalysed by dihydrofolate reductase: dhfr.
- Folate <=> Dihydrofolate. Dihydrofolate + NADP+ <=> Folate + NADPH + H+ (R02236, EC 1.5.1.3). Catalysed by dihydrofolate reductase: dhfr.

Other genes on the map:
- gldc (100551520): glycine decarboxylase [K00281; EC 1.4.4.2]
- dld (100561889): dihydrolipoamide dehydrogenase [K00382; EC 1.8.1.4]
- 100565290: glycine cleavage system H protein [K02437]
- gcsh (100566038): glycine cleavage system protein H [K02437]

Compounds on the reference map, across all species:
ATP; S-Adenosyl-L-methionine; S-Adenosyl-L-homocysteine; Glycine; L-Serine; L-Methionine; L-Cysteine; Tetrahydrofolate; Choline; 5,10-Methylenetetrahydrofolate; L-Homocysteine; Adenosine; Sarcosine; 10-Formyltetrahydrofolate; dTMP; dUMP; Dihydrofolate; 5-Methyltetrahydrofolate; 5,10-Methenyltetrahydrofolate; Folate; Betaine aldehyde; 5-Formiminotetrahydrofolate; Betaine; N,N-Dimethylglycine; L-Cystathionine; Folinic acid

Modules complete in this genome:
- Methionine degradation (M00035)
- C1-unit interconversion, eukaryotes (M00141)
- Cysteine biosynthesis, homocysteine + serine => cysteine (M00338)
- Betaine biosynthesis, choline => betaine (M00555)
- Glycine cleavage system (M00621)
- Betaine metabolism, animals, betaine => glycine (M00974)

Related pathways:
- Glycine, serine and threonine metabolism; Cysteine and methionine metabolism; Folate biosynthesis
